A KEGG organism pathway
Organism: Entomomonas sp. E2T0 (Prokaryotes > Bacteria > other Gammaproteobacteria > Entomomonas)
Derived from the reference map by orthology, which does not show that the pathway is active here.
Only part of this genome's gene assignments is listed here.

Interactions and regulation (reference wiring, genes placed by orthology):
- Nitrogen is linked to ptsN (relation type not given).

Genes:
- ptsN (MTZ49_06195): nitrogen PTS system EIIA component [K02806; EC 2.7.1.-]
- ptsP (MTZ49_00440): phosphotransferase system, enzyme I, PtsP [K08484; EC 2.7.3.9]

The pathway described above: Phosphotransferase system (PTS) - Entomomonas sp. E2T0
KEGG pathway ento02060
Class: Environmental Information Processing > Membrane transport

The phosphoenolpyruvate (PEP)-dependent phosphotransferase system (PTS) is a major mechanism used by bacteria for uptake of carbohydrates, particularly hexoses, hexitols, and disaccharides, where the source of energy is from PEP. The PTS consists of two general components, enzyme I (EI) and histidine phosphocarrier protein (HPr), and of membrane-bound sugar specific permeases (enzymes II). Each enzyme II (EII) complex consists of one or two hydrophobic integral membrane domains (domains C and D) and two hydrophilic domains (domains A and B). EII complexes may exist as distinct proteins or as a single multidomain protein. The PTS catalyzes the uptake of carbohydrates and their conversion into their respective phosphoesters during transport. There are four successive phosphoryl transfers in the PTS. Initial autophosphorylation of EI, using PEP as a substrate, is followed by transfer of the phosphoryl group from EI to HPr. EIIA catalyzes the self-phosphoryl transfer from HPr after which the phosphoryl group is transferred to histidine or cysteine residues of EIIB. The sugar is transported through the membrane-bound EIIC and is phosphorylated by the appropriate sugar-specific EIIB.
